Pathway: Xylene degradation - Phyllobacterium zundukense
KEGG pathway pht00622
Organism: Phyllobacterium zundukense (Prokaryotes > Bacteria > Alphaproteobacteria > Phyllobacterium)
The steps and any description are KEGG's general ones. This genome's genes are matched to them by orthology.
Class: Metabolism > Xenobiotics biodegradation and metabolism

## Benzoate degradation, benzoate => catechol / methylbenzoate => methylcatechol (module M00551, complete in this genome)
1. Benzoate => (1R,6S)-1,6-Dihydroxycyclohexa-2,4-diene-1-carboxylate. Benzoate + NADH + H+ + Oxygen <=> (1R,6S)-1,6-Dihydroxycyclohexa-2,4-diene-1-carboxylate + NAD+ (R05621, EC 1.14.12.10). Catalysed by benzoate/toluate 1,2-dioxygenase subunit alpha: BLM14_21535; benzoate/toluate 1,2-dioxygenase subunit beta: BLM14_21530; benzoate/toluate 1,2-dioxygenase reductase component: BLM14_21525.
2. (1R,6S)-1,6-Dihydroxycyclohexa-2,4-diene-1-carboxylate => Catechol. (1R,6S)-1,6-Dihydroxycyclohexa-2,4-diene-1-carboxylate + NAD+ <=> Catechol + NADH + CO2 + H+ (R00813, EC 1.3.1.25). Catalysed by dihydroxycyclohexadiene carboxylate dehydrogenase: benD (BLM14_21520).
3. New starting compound: Toluate => cis-1,2-Dihydroxy-4-methylcyclohexa-3,5-diene-1-carboxylate. Toluate + Oxygen + NADH + H+ <=> cis-1,2-Dihydroxy-4-methylcyclohexa-3,5-diene-1-carboxylate + NAD+ (R05290, EC 1.14.12.-). Catalysed by benzoate/toluate 1,2-dioxygenase subunit alpha: BLM14_21535; benzoate/toluate 1,2-dioxygenase subunit beta: BLM14_21530; benzoate/toluate 1,2-dioxygenase reductase component: BLM14_21525.
4. cis-1,2-Dihydroxy-4-methylcyclohexa-3,5-diene-1-carboxylate => 4-Methylcatechol. cis-1,2-Dihydroxy-4-methylcyclohexa-3,5-diene-1-carboxylate + NAD+ <=> 4-Methylcatechol + CO2 + NADH + H+ (R05292, EC 1.3.1.67). Catalysed by dihydroxycyclohexadiene carboxylate dehydrogenase: benD.
5. New starting compound: o-Toluate => 1,2-Dihydroxy-6-methylcyclohexa-3,5-dienecarboxylate. o-Toluate + Oxygen + NADH + H+ <=> 1,2-Dihydroxy-6-methylcyclohexa-3,5-dienecarboxylate + NAD+ (R05428, EC 1.14.12.-). Catalysed by benzoate/toluate 1,2-dioxygenase subunit alpha: BLM14_21535; benzoate/toluate 1,2-dioxygenase subunit beta: BLM14_21530; benzoate/toluate 1,2-dioxygenase reductase component: BLM14_21525.
6. 1,2-Dihydroxy-6-methylcyclohexa-3,5-dienecarboxylate => 2,3-Dihydroxytoluene. 1,2-Dihydroxy-6-methylcyclohexa-3,5-dienecarboxylate + NAD+ <=> 2,3-Dihydroxytoluene + NADH + CO2 + H+ (R05314, EC 1.3.1.68). Catalysed by dihydroxycyclohexadiene carboxylate dehydrogenase: benD.
7. New starting compound: m-Methylbenzoate => 1,6-Dihydroxy-5-methylcyclohexa-2,4-dienecarboxylate. m-Methylbenzoate + NADH + Oxygen + H+ <=> 1,6-Dihydroxy-5-methylcyclohexa-2,4-dienecarboxylate + NAD+ (R05665, EC 1.14.12.-). Catalysed by benzoate/toluate 1,2-dioxygenase subunit alpha: BLM14_21535; benzoate/toluate 1,2-dioxygenase subunit beta: BLM14_21530; benzoate/toluate 1,2-dioxygenase reductase component: BLM14_21525.
8. 1,6-Dihydroxy-5-methylcyclohexa-2,4-dienecarboxylate => 2,3-Dihydroxytoluene. 1,6-Dihydroxy-5-methylcyclohexa-2,4-dienecarboxylate + NAD+ <=> 2,3-Dihydroxytoluene + CO2 + NADH + H+ (R05309, EC 1.3.1.-). Catalysed by dihydroxycyclohexadiene carboxylate dehydrogenase: benD.

## Further reactions
4-Methylcatechol => 2-Hydroxy-5-methyl-cis,cis-muconic semialdehyde. 4-Methylcatechol + Oxygen <=> 2-Hydroxy-5-methyl-cis,cis-muconic semialdehyde (R05295, EC 1.13.11.2). Catalysed by catechol 2,3-dioxygenase: BLM14_06620.
2-Hydroxy-5-methyl-cis,cis-muconate <=> 2-Oxo-5-methyl-cis-muconate (R05389, EC 5.3.2.6). Catalysed by 4-oxalocrotonate tautomerase: BLM14_00550, BLM14_27510.
Toluate => cis-1,2-Dihydroxy-4-methylcyclohexa-3,5-diene-1-carboxylate. Toluate + Oxygen + NADPH + H+ <=> cis-1,2-Dihydroxy-4-methylcyclohexa-3,5-diene-1-carboxylate + NADP+ (R05291, EC 1.14.12.-). Catalysed by benzoate/toluate 1,2-dioxygenase subunit alpha: BLM14_21535; benzoate/toluate 1,2-dioxygenase subunit beta: BLM14_21530; benzoate/toluate 1,2-dioxygenase reductase component: BLM14_21525.
cis-1,2-Dihydroxy-4-methylcyclohexa-3,5-diene-1-carboxylate => 4-Methylcatechol. cis-1,2-Dihydroxy-4-methylcyclohexa-3,5-diene-1-carboxylate + NADP+ <=> 4-Methylcatechol + CO2 + NADPH + H+ (R05293, EC 1.3.1.67). Catalysed by dihydroxycyclohexadiene carboxylate dehydrogenase: benD.
2,3-Dihydroxytoluene => 2-Hydroxy-6-keto-2,4-heptadienoate. 2,3-Dihydroxytoluene + Oxygen <=> 2-Hydroxy-6-keto-2,4-heptadienoate (R04089, EC 1.13.11.2). Catalysed by catechol 2,3-dioxygenase: BLM14_06620.

## Modules complete in this genome
Benzoate degradation, benzoate => catechol / methylbenzoate => methylcatechol (M00551)
